Fe-Mo cofactor biosynthesis in Thermodesulfovibrio yellowstonii DSM 11347

Class: Cofactor biosynthesis. Proteins placed by automatic annotation (unreviewed entries).

Other members. Genes: THEYE_A1710 (B5YH11), THEYE_A1714 (B5YH15)
